L-lysine biosynthesis via DAP pathway in Telmatospirillum siberiense

Class: Amino-acid biosynthesis. Proteins placed by automatic annotation (unreviewed entries).

Sub-pathway: (S)-tetrahydrodipicolinate from L-aspartate
Step 1 of 4: aspartate kinase (EC 2.7.2.4). Genes: CWS72_00225 (A0A2N3Q153)
  L-aspartate + ATP = 4-phospho-L-aspartate + ADP [RHEA:23776]
Step 2 of 4: aspartate-semialdehyde dehydrogenase (EC 1.2.1.11). Genes: asd (CWS72_06960, A0A2N3PY83)
  L-aspartate 4-semialdehyde + phosphate + NADP(+) = 4-phospho-L-aspartate + NADPH + H(+) [RHEA:24284]
Step 3 of 4: 4-hydroxy-tetrahydrodipicolinate synthase (EC 4.3.3.7). Genes: CWS72_25525 (A0A2N3PMQ5), dapA (CWS72_17820, A0A2N3PRR8), dapA (CWS72_13680, A0A2N3PU39)
  L-aspartate 4-semialdehyde + pyruvate = (2S,4S)-4-hydroxy-2,3,4,5-tetrahydrodipicolinate + H2O + H(+) [RHEA:34171]
Step 4 of 4: 4-hydroxy-tetrahydrodipicolinate reductase (EC 1.17.1.8). Genes: dapB (CWS72_15730, A0A2N3PSY8)
  (S)-2,3,4,5-tetrahydrodipicolinate + NADP(+) + H2O = (2S,4S)-4-hydroxy-2,3,4,5-tetrahydrodipicolinate + NADPH + H(+) [RHEA:35331]
  (S)-2,3,4,5-tetrahydrodipicolinate + NAD(+) + H2O = (2S,4S)-4-hydroxy-2,3,4,5-tetrahydrodipicolinate + NADH + H(+) [RHEA:35323]

Sub-pathway: LL-2,6-diaminopimelate from (S)-tetrahydrodipicolinate (succinylase route)
Step 1 of 3: 2,3,4,5-tetrahydropyridine-2,6-dicarboxylate N-succinyltransferase (EC 2.3.1.117). Genes: dapD (CWS72_03540, A0A2N3Q0N0)
  (S)-2,3,4,5-tetrahydrodipicolinate + succinyl-CoA + H2O = (S)-2-succinylamino-6-oxoheptanedioate + CoA [RHEA:17325]
Step 3 of 3: succinyl-diaminopimelate desuccinylase (EC 3.5.1.18). Genes: CWS72_21590 (A0A2N3PPR1), dapE (CWS72_03535, A0A2N3Q0M2)
  N-succinyl-(2S,6S)-2,6-diaminopimelate + H2O = (2S,6S)-2,6-diaminopimelate + succinate [RHEA:22608]

Sub-pathway: DL-2,6-diaminopimelate from LL-2,6-diaminopimelate
Step 1 of 1: diaminopimelate epimerase (EC 5.1.1.7). Genes: dapF (CWS72_12095, A0A2N3PVA3)
  (2S,6S)-2,6-diaminopimelate = meso-2,6-diaminopimelate [RHEA:15393]

Sub-pathway: L-lysine from DL-2,6-diaminopimelate
Step 1 of 1: diaminopimelate decarboxylase (EC 4.1.1.20). Genes: lysA (CWS72_23715, A0A2N3PNN6)
  meso-2,6-diaminopimelate + H(+) = L-lysine + CO2 [RHEA:15101]
